Path2Models BMID000000141856: Glucosinolate biosynthesis
Organism: Brachypodium distachyon
3 reactions and 5 genes.
The model assigns no subsystems; reactions are grouped by the KEGG pathway of their KEGG reaction, so a group may be only a fragment of its pathway. Arrows are two-way because the pipeline did not curate directions.

reaction | equation | compartment | EC | gene rule | PMID
MNXR32586_i: L-Valine:2-oxoglutarate aminotransferase | 3-methyl-2-oxobutanoate + L-glutamate <-> L-valine zwitterion + 2-oxoglutarate | intracellular | 2.6.1.42, 2.6.1.6 | LOC100829265 or LOC100837096 or LOC100837615 or LOC100839637 or LOC100841858 | -
MNXR31743_i: L-Isoleucine:2-oxoglutarate aminotransferase | 2-oxoglutarate + L-isoleucine zwitterion <-> (S)-3-methyl-2-oxovalerate + L-glutamate | intracellular | 2.6.1.42, 2.6.1.67 | LOC100829265 or LOC100837096 or LOC100837615 or LOC100839637 or LOC100841858 | -
MNXR31792_i: L-Leucine:2-oxoglutarate aminotransferase | 4-methyl-2-oxopentanoate + L-glutamate <-> L-leucine zwitterion + 2-oxoglutarate | intracellular | 2.6.1.42, 2.6.1.6, 2.6.1.67 | LOC100829265 or LOC100837096 or LOC100837615 or LOC100839637 or LOC100841858 | -